Vesicle trafficking > ER export trafficking > vesicle tethering > TRAPP-I tethering complex > component TRAPPC5/TRS31
Salvia bowleyana, MapMan bin assignment (PLAZA 5.0)

Identifier: 22.1.3.1.5
Parent bin: Vesicle trafficking > ER export trafficking > vesicle tethering > TRAPP-I tethering complex

Genes assigned to this bin (1):
- SalBow1G0111
